One subsystem of Path2Models BMID000000140253, a genome-scale metabolic model of Rahnella sp. (strain Y9602): 12 reactions and 14 genes.
The model assigns no subsystems; reactions are grouped by the KEGG pathway of their KEGG reaction, so a group may be only a fragment of its pathway. Arrows are two-way because the pipeline did not curate directions.

reaction | equation | compartment | EC | gene rule | PMID
(S)-3-Hydroxybutanoyl-CoA hydro-lyase | H2O + crotonoyl-CoA(4-) ⇌ (S)-3-hydroxybutanoyl-CoA(4-) | intracellular | 4.2.1.-, 4.2.1.116, 4.2.1.17, 4.2.1.55 | Rahaq_1207 or Rahaq_4149 | -
(S)-3-Hydroxybutanoyl-CoA:NADP+ oxidoreductase | H(+) + acetoacetyl-CoA(4-) + NADPH ⇌ (S)-3-hydroxybutanoyl-CoA(4-) + NADP(+) | intracellular | 1.1.1.157, 1.1.1.35 | Rahaq_2362 or Rahaq_1207 or Rahaq_4149 | -
4-carboxy-4-hydroxy-2-oxoadipate oxaloacetate-lyase (pyruvate-forming) | pyruvate + oxaloacetate ⇌ 2-hydroxy-4-oxobutane-1,2,4-tricarboxylate | intracellular | 4.1.3.17, 4.1.3.- | Rahaq_2668 | -
R04399 | (1E)-4-oxobut-1-ene-1,2,4-tricarboxylate + H2O ⇌ 2-hydroxy-4-oxobutane-1,2,4-tricarboxylate | intracellular | 4.2.1.-, 4.2.1.83 | Rahaq_2667 | -
4-hydroxy-4-methyl-2-oxoglutarate pyruvate-lyase (pyruvate-forming) | 2 pyruvate ⇌ 4-hydroxy-4-methyl-2-oxoglutarate(2-) | intracellular | 4.1.3.17 | Rahaq_2668 | -
4-Carboxymuconolactone carboxy-lyase | H(+) + 2-(carboxylatomethyl)-5-oxo-2,5-dihydro-2-furoate(2-) ⇌ CO(2) + 5-oxo-4,5-dihydro-2-furylacetate | intracellular | 4.1.1.44 | Rahaq_1168 | -
4-carboxymethylbut-3-en-4-olide enol-lactonohydrolase | H2O + 5-oxo-4,5-dihydro-2-furylacetate ⇌ H(+) + 3-oxoadipate | intracellular | 3.1.1.24 | Rahaq_1867 | -
R05586 | CoA + 3-oxopimeloyl-CoA(5-) ⇌ acetyl-CoA(4-) + glutaryl-CoA(5-) | intracellular | 2.3.1.- | Rahaq_0504 | -
Succinyl-CoA:acetyl-CoA C-acyltransferase | CoA + 3-oxoadipyl-CoA(5-) ⇌ acetyl-CoA(4-) + succinyl-CoA(5-) | intracellular | 2.3.1.-, 2.3.1.16, 2.3.1.174 | Rahaq_1206 or Rahaq_4150 | -
acetaldehyde:NAD+ oxidoreductase (CoA-acetylating) | H(+) + NADH(2-) + acetyl-CoA(4-) ⇌ CoA + acetaldehyde + NAD(+) | intracellular | 1.2.1.10 | Rahaq_2642 | -
R07839 | (1E)-4-oxobut-1-ene-1,2,4-tricarboxylate ⇌ (1E)-4-oxobut-1-ene-1,2,4-tricarboxylate | intracellular | 5.3.3.16 | Rahaq_2669 | -
R03966 | (3E)-2-oxohex-3-enedioate ⇌ (3E)-2-oxohex-3-enedioate | intracellular | 5.3.2.-, 5.3.2.6 | Rahaq_0113 or Rahaq_0154 | -

Genes: Rahaq_1207, Rahaq_4149, Rahaq_2667, Rahaq_2669, Rahaq_2668, Rahaq_1168, Rahaq_0504, Rahaq_2362, Rahaq_1206, Rahaq_4150, Rahaq_1867, Rahaq_0113, Rahaq_0154, Rahaq_2642

Subsystem: Benzoate degradation